Formaldehyde degradation in Exophiala aquamarina CBS 119918

Class: One-carbon metabolism. Proteins placed by automatic annotation (unreviewed entries).

Sub-pathway: formate from formaldehyde (glutathione route)
Step 1 of 3: S-(hydroxymethyl)glutathione synthase (EC 4.4.1.22). Genes: A1O9_05221 (A0A072PB52)
  S-(hydroxymethyl)glutathione = glutathione + formaldehyde [RHEA:22488]
